Urate degradation in Ogataea parapolymorpha DL-1

Class: Purine metabolism. Proteins placed by automatic annotation (unreviewed entries).

Sub-pathway: (S)-allantoin from urate
Step 1 of 3: factor independent urate hydroxylase (EC 1.7.3.3). Genes: HPODL_00339 (W1QH15)
  urate + O2 + H2O = 5-hydroxyisourate + H2O2 [RHEA:21368]
